L-arginine biosynthesis in Streptococcus phocae

Class: Amino-acid biosynthesis. Proteins placed by automatic annotation (unreviewed entries).

Sub-pathway: carbamoyl phosphate from bicarbonate
Step 1 of 1: carbamoyl-phosphate synthase (glutamine-hydrolyzing) (EC 6.3.5.5). Genes: carA (AKK44_02180, A0A0P6S4A3)
  hydrogencarbonate + L-glutamine + 2 ATP + H2O = carbamoyl phosphate + L-glutamate + 2 ADP + phosphate + 2 H(+) [RHEA:18633]
  L-glutamine + H2O = L-glutamate + NH4(+) [RHEA:15889]
Step 1 of 1: carbamoyl-phosphate synthase (glutamine-hydrolyzing) (EC 6.3.5.5); carbamoyl-phosphate synthase (ammonia) (EC 6.3.4.16). Genes: carB (AKK44_02175, A0A0P6SKK9)
  hydrogencarbonate + L-glutamine + 2 ATP + H2O = carbamoyl phosphate + L-glutamate + 2 ADP + phosphate + 2 H(+) [RHEA:18633]
  hydrogencarbonate + NH4(+) + 2 ATP = carbamoyl phosphate + 2 ADP + phosphate + 2 H(+) [RHEA:18029]

Not placed at a step:
Other members. Genes: argR (AKK44_04470, A0A0P6S1V3), argR (AKK44_01210, A0A0P6SF98)
